Organism: Fragaria vesca

Inferred computationally, by protein orthology, from the curated rice pathway; names of forms and residue numbers follow that pathway's proteins.

Steps (the source gives no order):

1. Transcription of DWARF 14 (D14)
Outputs: mrna02565.1-v1.0-hybrid
Location: nucleoplasm

2. Expression of DWARF3
Outputs: mrna15755.1-v1.0-hybrid
Location: nucleoplasm
Leads on, in another pathway, to: DWARF3 (D3) [nucleoplasm]->D53/D3 complex [nucleoplasm]

3. Expression of OsTB1
Outputs: mrna26211.1-v1.0-hybrid
Location: nucleoplasm
Activated by: Homologues of IPA1 (SPL14)
Where:
  Homologues of IPA1 (SPL14) = any of mrna04565.1-v1.0-hybrid, mrna26117.1-v1.0-hybrid, mrna22660.1-v1.0-hybrid
Follows, from another pathway: Strigolactone signaling

Members (6): mrna02565.1-v1.0-hybrid, mrna04565.1-v1.0-hybrid, mrna15755.1-v1.0-hybrid, mrna22660.1-v1.0-hybrid, mrna26117.1-v1.0-hybrid, mrna26211.1-v1.0-hybrid

These steps make up the pathway: Strigolactone-mediated axillary bud dormancy and suppression of tillering
Plant Reactome R-FVE-9924511; GO: gravitropism (GO:0009630)

Part of: Shoot gravitropism: development, growth, and architecture of shoot in response to gravity